MapMan bin: RNA processing > RNA 3'-end processing > snRNA maturation > DSP snRNA processing complex > component DSP2
Species: Populus trichocarpa
Database: MapMan bin assignment (PLAZA 5.0)
Identifier: 16.3.2.1.2
Parent bin: RNA processing > RNA 3'-end processing > snRNA maturation > DSP snRNA processing complex

Genes assigned to this bin (1):
- LOC7496777 (uncharacterized LOC7496777)
